phenylpropanoid biosynthesis

Organism: Physcomitrella patens
Source: MossCyc enzyme list, placed on PMN pathways by enzyme name (computationally predicted pathway/genome database)

Steps:
1. 4-coumarate + coenzyme A + ATP => (E)-4-coumaroyl-CoA + AMP + diphosphate (EC 6.2.1.12; 4-COUMARATE--COA-LIGASE-RXN)
   enzyme: 4-coumarate--CoA ligase, encoded by Pp3c21_15460, Pp3c22_15350, Pp3c18_6360, Pp3c19_13170, Pp3c3_24370
2. L-quinate + (E)-4-coumaroyl-CoA => trans-5-O-(4-coumaroyl)-D-quinate + coenzyme A (EC 2.3.1.133; RXN-2601)
   no enzyme is linked to this step in the database
3. H+ + trans-5-O-(4-coumaroyl)-D-quinate + dioxygen + NADPH => chlorogenate + H2O + NADP+ (EC 1.14.13.36; 1.14.13.36-RXN)
   enzyme: trans-5-O-(4-coumaroyl)-D-quinate,NADPH:oxygen oxidoreductase (3-hydroxylating), encoded by Pp3c4_15170, Pp3c4_30340, Pp3c3_20750, Pp3c12_8440
4. chlorogenate + coenzyme A <=> (E)-caffeoyl-CoA + L-quinate (EC 2.3.1; RXN-2622)
   no enzyme is linked to this step in the database
5. shikimate + (E)-4-coumaroyl-CoA => 4-coumaroylshikimate + coenzyme A (EC 2.3.1.133; 2.3.1.133-RXN)
   enzyme: shikimate O-hydroxycinnamoyltransferase, encoded by Pp3c21_8270, Pp3c2_29140, Pp3c27_3140, Pp3c27_3130, Pp3c7_26870, Pp3c24_11730, Pp3c16_11740
   follows step 1
6. 4-coumaroylshikimate + NADPH + dioxygen + H+ => 5-O-caffeoylshikimate + NADP+ + H2O (EC 1.14.13.36; RXN-2581)
   enzyme: p-coumaroyl ester 3'-hydroxylase, encoded by Pp3c4_30340
7. 5-O-caffeoylshikimate + coenzyme A => (E)-caffeoyl-CoA + shikimate (EC 2.3.1; RXN-2621)
   enzyme: caffeoyl-CoA:shikimate O-(hydroxycinnamoyl)transferase, encoded by Pp3c27_8400, Pp3c27_3230, Pp3c16_11740, Pp3c3_250
8. S-adenosyl-L-methionine + (E)-caffeoyl-CoA => H+ + feruloyl-CoA + S-adenosyl-L-homocysteine (EC 2.1.1.104; CAFFEOYL-COA-O-METHYLTRANSFERASE-RXN)
   enzyme: caffeoyl-CoA O-methyltransferase, encoded by Pp3c23_5530, Pp3c4_20870
   follows step 4
9. H+ + feruloyl-CoA + NADPH => coniferaldehyde + NADP+ + coenzyme A (EC 1.2.1.44; RXN-1106)
   enzyme: Cinnamoyl-CoA reductase, encoded by Pp3c11_2950, Pp3c2_34520, Pp3c1_1820, Pp3c7_17190
10. H+ + coniferaldehyde + NADPH + dioxygen => 5-hydroxy-coniferaldehyde + NADP+ + H2O (EC 1.14.13; RXN-1142)
   no enzyme is linked to this step in the database
11. S-adenosyl-L-methionine + 5-hydroxy-coniferaldehyde => H+ + S-adenosyl-L-homocysteine + sinapaldehyde (EC 2.1.1.68; RXN-1143)
   no enzyme is linked to this step in the database
12. sinapaldehyde + NADPH + H+ => sinapyl alcohol + NADP+ (EC 1.1.1.195; RXN-1125)
   enzyme: Cinnamyl-alcohol dehydrogenase, encoded by Pp3c2_10530, Pp3c14_4770, Pp3c1_39700, Pp3c12_2640
13. coniferaldehyde + NADPH + H+ => coniferyl alcohol + NADP+ (EC 1.1.1.195, 1.1.1.194; RXN-2602)
   enzyme: Cinnamyl-alcohol dehydrogenase, encoded by Pp3c2_10530, Pp3c14_4770, Pp3c1_39700, Pp3c12_2640
   follows step 9
14. (E)-4-coumaroyl-CoA + NADPH + H+ => 4-coumaraldehyde + NADP+ + coenzyme A (EC 1.2.1.44; RXN-1101)
   no enzyme is linked to this step in the database
   follows step 1
15. 4-coumaraldehyde + NADPH + H+ => 4-coumaryl alcohol + NADP+ (EC 1.1.1.195; RXN-1102)
   enzyme: Cinnamyl-alcohol dehydrogenase, encoded by Pp3c2_10530, Pp3c14_4770, Pp3c1_39700, Pp3c12_2640

Genes (29): Pp3c21_15460, Pp3c22_15350, Pp3c18_6360, Pp3c19_13170, Pp3c3_24370, Pp3c4_15170, Pp3c4_30340, Pp3c3_20750, Pp3c12_8440, Pp3c21_8270, Pp3c2_29140, Pp3c27_3140, Pp3c27_3130, Pp3c7_26870, Pp3c24_11730, Pp3c16_11740, Pp3c27_8400, Pp3c27_3230, Pp3c3_250, Pp3c23_5530, Pp3c4_20870, Pp3c11_2950, Pp3c2_34520, Pp3c1_1820, Pp3c7_17190, Pp3c2_10530, Pp3c14_4770, Pp3c1_39700, Pp3c12_2640

Identifier: PWY-361
Synonyms: monolignol biosynthesis; monolignols biosynthesis; lignin biosynthesis
Pathway class: Lignin Biosynthesis; Secondary Cell Wall
Linked pathways: NADPH -> (S)-malate + NADP+ => pyruvate + CO2 + NADPH; sinapaldehyde -> ferulate and sinapate biosynthesis; coniferaldehyde -> monolignol glucosides biosynthesis -> ferulate and sinapate biosynthesis; 4-coumarate -> phenylpropanoid biosynthesis, initial reactions
Evidence in the reference record: experimental
References: PMID 14503002, 11960740

Summary (from the reference record of this pathway):
Lignin is a three dimensional polymer of phenylpropanoid alcohols (monolignols). Lignin is always associated with cell wall cellulose and hemicellulose, and provides mechanical rigidity to plant-supporting and plant-conducting tissues. There are three monolignols, p-coumaryl alcohol, coniferyl alcohol, and sinapyl alcohol. The relative amounts of these monolignols found in lignin show plant specificity. Gymnosperm lignins contain mainly coniferyl alcohol, angiosperm lignins contain both coniferyl alcohol and sinapyl alcohol, whereas all three types of monolignols are found within lignins of grasses. The transport of monolignols to the cell wall and their lignification to lignin is poorly understood. These events possibly involve glucosylation. Lignification is possibly catalyzed by peroxidase. In the past decade, the lignin biosynthesis pathway has been redrawn several times based on new genetic and biochemical evidences. The pathway depicted here only illustrates the major routes to lignin monomers.
